Disease: Central Areolar Choroidal Dystrophy 2
Species: Mus musculus
Database: Rat Genome Database disease ontology annotations
Identifier: DOID:9005836
Synonyms: CACD2; progressive macular dystrophy
Parent terms: is a partial central choroid dystrophy
Evidence codes: ISO sequence orthology

Genes annotated directly (1):
- Prph2 (peripherin 2): ISO from CTD; ISO from OMIM; ISO from ClinVar PMID:10627133
